# Bv8_197850_tdfd targets

Organism: Beta vulgaris
Source: PlantRegMap
Method: promoter scan with the factor's binding motif, no further support

Genes with the motif in their promoter (497):
Bv1_000080_ayqs, Bv1_000580_zjoi, Bv1_000950_twpf, Bv1_001950_ekgh, Bv1_005230_jshn, Bv1_007870_wwur, Bv1_007990_hyna, Bv1_008740_sden, Bv1_009410_xxqn, Bv1_010160_ydsd, Bv1_010261z54, Bv1_010270_waer, Bv1_011261z76, Bv1_011570_dmja, Bv1_013060_tjqh, Bv1_013250_fctc, Bv1_013410_xfpp, Bv1_013831z182, Bv1_014200_ohpd, Bv1_014281z203, Bv1_015790_ndxy, Bv1_016170_tqgx, Bv1_016680_ryfa, Bv1_017510_akrj, Bv1_018700_nyhf,
Bv1_019400_pdsk, Bv1_019720_npmu, Bv1_020710_zagw, Bv1_021270_jkax, Bv1_023270_kmfz, Bv2_023470_huft, Bv2_023930_xoxp, Bv2_024330_ftho, Bv2_024380_cxzp, Bv2_025180_zzst, Bv2_025350_ofxy, Bv2_025570_aetz, Bv2_026570_ewft, Bv2_028040_qxrz, Bv2_029881z343, Bv2_030140_keua, Bv2_030510_ueri, Bv2_030520_kmou, Bv2_030820_uzuf, Bv2_031090_zfid, Bv2_032091z360, Bv2_032181z361, Bv2_032860_rqef, Bv2_033380_nnpz, Bv2_033471z372,
Bv2_034671z377, Bv2_035180_exdm, Bv2_035780_qzju, Bv2_037890_dmzz, Bv2_038371z490, Bv2_038530_mown, Bv2_038670_ihau, Bv2_038890_mpsq, Bv2_039580_ddgj, Bv2_039811z536, Bv2_040100_doow, Bv2_040441z553, Bv2_041100_djsj, Bv2_041211z567, Bv2_041570_racm, Bv2_041970_uhog, Bv2_042190_rfmm, Bv2_043230_fohn, Bv2_043510_sqnh, Bv2_043520_iauw, Bv2_043640_dftx, Bv2_044031z592, Bv2_044600_drzk, Bv2_046401z630, Bv2_046471z633,
Bv3_049350_etjg, Bv3_050290_cugi, Bv3_051180_ookz, Bv3_051360_kzro, Bv3_051790_khua, Bv3_052840_eaiz, Bv3_054630_ikri, Bv3_054810_nunz, Bv3_055660_djfs, Bv3_056200_gsfa, Bv3_057420_ngrs, Bv3_057970_xsqa, Bv3_058050_tjsy, Bv3_058230_gouj, Bv3_058250_tnnj, Bv3_059300_skcy, Bv3_059490_iiqp, Bv3_059520_dymr, Bv3_059910_csuc, Bv3_059920_wfuy, Bv3_060190_wrkx, Bv3_060461z778, Bv3_061050_kqqj, Bv3_061060_ycjd, Bv3_061390_cuum,
Bv3_061560_ehgy, Bv3_064350_xomh, Bv3_064970_ytre, Bv3_065970_kmkf, Bv3_066080_qmgn, Bv3_066630_ghrs, Bv3_067020_agzr, Bv3_067810_wenn, Bv3_068151z849, Bv3_068280_yfqy, Bv3_068770_ahcc, Bv3_069060_ftzr, Bv3_069520_qyff, Bv3_069741z893, Bv3_069840_dzdt, Bv3_070190_ocqo, Bv3_070800_jzaa, Bv4_072940_cahr, Bv4_072950_szuu, Bv4_072960_qyow, Bv4_073480_cyaq, Bv4_074290_dmir, Bv4_074330_gdnk, Bv4_074960_ptar, Bv4_075130_zakr,
Bv4_075310_eedo, Bv4_076250_qyyp, Bv4_077150_kugr, Bv4_077450_puxj, Bv4_078780_iktm, Bv4_079110_tgus, Bv4_081320_zcno, Bv4_081370_guih, Bv4_081570_dxkd, Bv4_082120_ascg, Bv4_082771z992, Bv4_084060_ugiy, Bv4_084131z1018, Bv4_084751z1040, Bv4_085150_kroz, Bv4_085481z1057, Bv4_085710_gdzh, Bv4_086301z1076, Bv4_086871z1091, Bv4_086921z1104, Bv4_086990_pgms, Bv4_088190_tddh, Bv4_090980_ghkj, Bv4_091370_wtjc, Bv4_092160_nehd,
Bv4_092670_uetk, Bv4_093031z1172, Bv4_093630_gjdg, Bv4_093660_ywms, Bv4_093710_ihwc, Bv4_094140_wscm, Bv4_095140_ondm, Bv4_095280_tguk, Bv4_095660_tuto, Bv4_095750_qknz, Bv4_097090_qsen, Bv5_098420_gsoo, Bv5_098980_okfk, Bv5_099760_ytuw, Bv5_100170_wijc, Bv5_100540_ujcz, Bv5_100650_wrkf, Bv5_100760_woqm, Bv5_100810_ufoi, Bv5_101060_ctfa, Bv5_102340_otej, Bv5_102540_koru, Bv5_104110_jxey, Bv5_104420_piyx, Bv5_104611z1352,
Bv5_105310_jiye, Bv5_106340_yyat, Bv5_106961z1381, Bv5_107300_qsww, Bv5_108260_qnfz, Bv5_108520_ezor, Bv5_110181z1474, Bv5_110811z1496, Bv5_110831z1497, Bv5_112011z1553, Bv5_113200_zmoe, Bv5_113990_ahet, Bv5_114310_fqgf, Bv5_114940_uxxg, Bv5_116770_zdsi, Bv5_116860_caxr, Bv5_117360_gnoo, Bv5_117750_ncem, Bv5_118060_ttqx, Bv5_121140_kicm, Bv5_121690_pcei, Bv5_122250_frfu, Bv5_122430_nepd, Bv5_122440_rhcw, Bv5_123050_hxqd,
Bv5_123821z1677, Bv5_123970_qfpc, Bv5_123980_rswg, Bv5_124920_mnce, Bv5_125030_qdzn, Bv5_125160_jics, Bv5_126100_ryfn, Bv5_126410_cetj, Bv6_128350_hihc, Bv6_129670_nmzd, Bv6_131870_yejt, Bv6_132240_tzqh, Bv6_132580_zkyr, Bv6_133350_kwiz, Bv6_134630_rqij, Bv6_136140_ruzh, Bv6_136310_dafd, Bv6_136370_gyte, Bv6_136580_qmto, Bv6_136621z1830, Bv6_136700_spsm, Bv6_137331z1836, Bv6_137430_uxkf, Bv6_138580_edxy, Bv6_138861z1861,
Bv6_139210_qyxn, Bv6_139331z1867, Bv6_139601z1873, Bv6_139650_odmi, Bv6_140060_stjc, Bv6_143581z2014, Bv6_144441z2064, Bv6_145200_cyrw, Bv6_145411z2099, Bv6_146040_jsnf, Bv6_146410_rous, Bv6_146850_gsti, Bv6_147070_ymqo, Bv6_148380_saoc, Bv6_148660_hwqn, Bv6_152290_uuqi, Bv6_153250_jahc, Bv6_153440_jmhr, Bv6_153810_mtwr, Bv6_154970_rzrn, Bv6_155690_jfpo, Bv6_156381z2254, Bv7_156900_qcjq, Bv7_157480_qhun, Bv7_157850_esdc,
Bv7_158310_dwpm, Bv7_159790_ftfc, Bv7_160171z2294, Bv7_160250_ctdh, Bv7_161291z2316, Bv7_162250_pymu, Bv7_162380_qryi, Bv7_162990_zorj, Bv7_163040_jgmc, Bv7_163520_xfto, Bv7_163691z2379, Bv7_163730_kdcj, Bv7_165460_dguw, Bv7_165531z2470, Bv7_165680_eeog, Bv7_165870_diie, Bv7_165891z2486, Bv7_166050_krpd, Bv7_166360_krek, Bv7_166590_tyka, Bv7_167071z2536, Bv7_167450_erem, Bv7_167961z2565, Bv7_168551z2575, Bv7_169080_scmp,
Bv7_169550_ummh, Bv7_171210_khso, Bv7_171650_znyz, Bv7_171660_apfg, Bv7_172390_gqix, Bv7_172480_gqia, Bv7_173310_xfth, Bv7_173500_qisx, Bv7_173880_sudx, Bv7_173890_zrch, Bv7_174370_yeak, Bv7_174830_nhsu, Bv7_175930_dpqw, Bv7_177080_crwf, Bv7_177360_rasf, Bv7_177370_dhkf, Bv7_177441z2634, Bv7_178640_yyqf, Bv7_179400_uxaj, Bv7_179931z2673, Bv7_180600_jhen, Bv8_181710_fhaq, Bv8_181741z2704, Bv8_182030_rman, Bv8_182320_drtj,
Bv8_186701z2747, Bv8_187001z2754, Bv8_187060_csqg, Bv8_187561z2780, Bv8_187610_aduu, Bv8_187911z2804, Bv8_188790_dwqn, Bv8_189980_dfhu, Bv8_190130_cgtc, Bv8_190160_ecxq, Bv8_190180_ktgn, Bv8_190181z2895, Bv8_190380_fcje, Bv8_190440_esqs, Bv8_190500_kwfo, Bv8_191790_irtp, Bv8_194110_xjnu, Bv8_194370_xaed, Bv8_194650_ymjn, Bv8_194760_ukde, Bv8_194800_rhkg, Bv8_195300_puof, Bv8_196830_edgs, Bv8_197270_cziz, Bv8_197630_nuix,
Bv8_198730_khqq, Bv8_199161z2943, Bv8_200470_yxrw, Bv8_200680_gmst, Bv8_202050_zetn, Bv9_203100_pswr, Bv9_203500_jrio, Bv9_203870_ycxw, Bv9_204101z3024, Bv9_206110_oaka, Bv9_207770_iwws, Bv9_209471z3200, Bv9_211310_diws, Bv9_212630_hgzr, Bv9_213040_nxdo, Bv9_213310_eeds, Bv9_213580_wswy, Bv9_214390_gyof, Bv9_216281z3314, Bv9_217450_dkdw, Bv9_217580_idyz, Bv9_217850_iajk, Bv9_218060_djfu, Bv9_218110_tmow, Bv9_218220_kaca,
Bv9_218650_cczg, Bv9_219010_xzer, Bv9_219340_soxd, Bv9_219520_hqqh, Bv9_219810_xnsc, Bv9_220370_fzmk, Bv9_222900_shxa, Bv9_223260_jgfr, Bv9_223460_anmu, Bv9_223980_zpjn, Bv9_224000_xpgi, Bv9_224890_qmqh, Bv9_225101z3349, Bv9_225370_znnz, Bv9_225690_jnxa, Bv9_225900_ntwt, Bv_002020_hawa, Bv_003220_kikm, Bv_003531z109, Bv_003791z122, Bv_003940_ujja, Bv_003981z127, Bv_004580_srgo, Bv_004850_qfwo, Bv_005390_dgkc,
Bv_005680_ikut, Bv_005921z183, Bv_006260_riex, Bv_006510_qcir, Bv_007350_ozzh, Bv_007820_yzri, Bv_009910_jcmg, Bv_010060_qgnz, Bv_010870_ottc, Bv_012631z390, Bv_012700_xhox, Bv_012791z397, Bv_013300_ndyt, Bv_013530_fgud, Bv_013580_dteq, Bv_013640_epzh, Bv_013650_kntk, Bv_014410_inqf, Bv_015270_fmcj, Bv_016041z558, Bv_016331z581, Bv_016641z638, Bv_017211z726, Bv_017311z753, Bv_017681z823,
Bv_017931z863, Bv_018030_zeak, Bv_018330_dkzt, Bv_018410_aoux, Bv_018821z1008, Bv_019061z1077, Bv_019341z1142, Bv_019390_rtmg, Bv_019391z1157, Bv_019501z1190, Bv_020651z1398, Bv_020691z1401, Bv_020971z1453, Bv_021990_gwqo, Bv_022171z1675, Bv_022171z1677, Bv_022291z1709, Bv_023860_wmog, Bv_024741z2174, Bv_025200_wwft, Bv_025671z2358, Bv_025781z2385, Bv_026561z2570, Bv_026720_hjwt, Bv_027011z2663,
Bv_027141z2703, Bv_027391z2766, Bv_028211z2948, Bv_028231z2954, Bv_028240_amfd, Bv_028301z2965, Bv_028340_cnej, Bv_028681z3038, Bv_029040_jdey, Bv_029501z3288, Bv_029851z3362, Bv_030131z3420, Bv_030380_xekj, Bv_030651z3572, Bv_030690_heoe, Bv_030811z3626, Bv_030911z3667, Bv_032171z3995, Bv_032531z4112, Bv_032751z4199, Bv_032941z4280, Bv_033231z4389, Bv_033760_areo, Bv_033890_ojij, Bv_033931z4613,
Bv_034081z4657, Bv_034111z4672, Bv_034160_eozw, Bv_034381z4764, Bv_034391z4768, Bv_034520_tqwi, Bv_034550_swkh, Bv_034591z4824, Bv_034710_ramc, Bv_034770_idpc, Bv_034771z4870, Bv_034771z4872, Bv_034951z4943, Bv_036651z5615, Bv_037040_uioq, Bv_037041z5796, Bv_037121z5833, Bv_037140_skxe, Bv_037401z5943, Bv_037581z6036, Bv_037601z6044, Bv_037841z6134, Bv_037841z6135, Bv_038201z6316, Bv_038240_edpm,
Bv_038411z6422, Bv_038420_sgtq, Bv_038861z6599, Bv_039331z6811, Bv_039381z6833, Bv_039511z6901, Bv_039560_fwyf, Bv_039611z6944, Bv_039661z7000, Bv_039681z7015, Bv_040391z7382, Bv_040801z7593, Bv_041311z7860, Bv_041441z7935, Bv_041840_fnri, Bv_041931z8265, Bv_041940_dhkr, Bv_042371z8622, Bv_042491z8722, Bv_042801z8998, Bv_042871z9030, Bv_042901z9094
